L-lysine degradation via saccharopine pathway in Pseudomonas simiae

Class: Amino-acid degradation. Proteins placed by automatic annotation (unreviewed entries).

Sub-pathway: glutaryl-CoA from L-lysine
Step 6 of 6: dihydrolipoyllysine-residue succinyltransferase (EC 2.3.1.61). Genes: PS417_08900 (A0A1N7UCV1)
  N(6)-[(R)-dihydrolipoyl]-L-lysyl-[protein] + succinyl-CoA = N(6)-[(R)-S(8)-succinyldihydrolipoyl]-L-lysyl-[protein] + CoA [RHEA:15213]
